Organism: Novosphingobium aromaticivorans DSM 12444. Proteins placed by automatic annotation (unreviewed entries).

Sub-pathway: 5-phospho-alpha-D-ribose 1-diphosphate from D-ribose 5-phosphate (route I)
Step 1 of 1: ribose-phosphate diphosphokinase (EC 2.7.6.1). Genes: prs (Saro_0971, Q2G9Q7)
  D-ribose 5-phosphate + ATP = 5-phospho-alpha-D-ribose 1-diphosphate + AMP + H(+) [RHEA:15609]

Pathway: 5-phospho-alpha-D-ribose 1-diphosphate biosynthesis (metabolic intermediate biosynthesis) in Novosphingobium aromaticivorans DSM 12444.
